MapMan bin: RNA processing > RNA modification > tRNA maturation > tRNA methylation > tRNA guanine-methyltransferase (TRM1)
Species: Physcomitrium patens
Database: MapMan bin assignment (MapMan store resource 542)
Identifier: 16.2.4.12.6
Parent bin: RNA processing > RNA modification > tRNA maturation > tRNA methylation

Genes assigned to this bin (2):
- pp3c16_12880v3.1
- pp3c22_6520v3.1
